Cell cycle organisation > DNA replication > initiation > GINS DNA replication fork maintenance complex > component PSF3
Sorghum bicolor, MapMan bin assignment (PLAZA 5.0)

Identifier: 13.2.2.5.3
Parent bin: Cell cycle organisation > DNA replication > initiation > GINS DNA replication fork maintenance complex

Genes assigned to this bin (1):
- LOC110436963 (DNA replication complex GINS protein PSF3-like)
